4-aminobenzoate biosynthesis

Organism: Humulus lupulus
Source: HopCyc enzyme list, placed on PMN pathways by enzyme name (computationally predicted pathway/genome database)

Reaction steps:
1. chorismate + L-glutamine => 4-amino-4-deoxychorismate + L-glutamate (EC 2.6.1.85; PABASYN-RXN)
   enzyme: 4-amino-4-deoxychorismate synthase, encoded by 001222F.G10, 000622F.G11
2. 4-amino-4-deoxychorismate => H+ + 4-aminobenzoate + pyruvate (EC 4.1.3.38; ADCLY-RXN)
   enzyme: aminodeoxychorismate lyase, encoded by 004694F.G5, 001792F.G1, 000173F.G24

Genes (5): 001222F.G10, 000622F.G11, 004694F.G5, 001792F.G1, 000173F.G24

Identifier: PWY-6543
Synonyms: pABA biosynthesis I; plastidial PABA biosynthesis; PABA biosynthesis in plastids; p-aminobenzoate biosynthesis I
Pathway class: 4-Aminobenzoate Biosynthesis
Linked pathways: 4-aminobenzoate -> tetrahydrofolate biosynthesis I
Evidence in the reference record: experimental

Summary (from the reference record of this pathway):
4-Aminobenzoate is an important metabolic intermediate, leading to the biosynthesis of various products such as folates, ubiquinone (in eukaryotes), and various bacterial antibiotics (e.g.. candicidin). 4-Aminobenzoate is produced from chorismate in two steps. In the first step EC 2.6.1.85, aminodeoxychorismate synthase, synthesizes 4-amino-4-deoxychorismate from chorismate and L-glutamine. The enzyme is composed from two subunit, PabA and PabB (in some organisms they are fused together into a bifunctional protein). PabA functions as a glutaminase, but only when in complex with PabB. PabB is an aminodeoxychorismate synthase that utilizes chorismate, and the nacent ammonia derived from glutamine hydrolysis by PabA, as substrates. In the absence of PabA, PabB can utilize added ammonia (at a reduced rate) to aminate chorismate and produce 4-amino-4-deoxychorismate [PMID 1637823, 2251281]. In the second step EC 4.1.3.38, aminodeoxychorismate lyase (PabC), forms the final product. The reaction involves the elimination of pyruvate from 4-amino-4-deoxychorismate with concomitant aromatization of the cyclohexadiene ring. The enzyme is classified as an α,β-lyase of the fold-type IV family, and requires pyridoxal 5'-phosphate for activity [PMID 11011151].
